One subsystem of AGORA2 Escherichia coli ERR2221112, a genome-scale metabolic model of Escherichia coli ERR2221112, version 2.01: 23 reactions and 18 genes.

reaction | equation | compartment | EC | gene rule | PMID
Carbamoyl-Phosphate Synthase (Glutamine-Hydrolysing) | 2 ATP + L-glutamine + H2O + Bicarbonate => 2 ADP + Carbamoyl phosphate + L-glutamate + 2 H+ + phosphate | cytosol | 6.3.5.5 | ERR2221112.contigs.RAST.CDS.3805 and ERR2221112.contigs.RAST.CDS.3806 | -
aspartate carbamoyltransferase | L-aspartate + Carbamoyl phosphate => N-Carbamoyl-L-aspartate + H+ + phosphate | cytosol | 2.1.3.2 | ERR2221112.contigs.RAST.CDS.3999 or ERR2221112.contigs.RAST.CDS.3998 | -
Dihydroorotase | (S)-dihydroorotate + H2O <=> N-Carbamoyl-L-aspartate + H+ | cytosol | 3.5.2.3 | ERR2221112.contigs.RAST.CDS.1507 | -
CTP Synthase (Glutamine) | ATP + L-glutamine + H2O + UTP => ADP + CTP + L-glutamate + 2 H+ + phosphate | cytosol | 6.3.4.2 | ERR2221112.contigs.RAST.CDS.3147 | -
dihydoorotic acid dehydrogenase (quinone8) | (S)-dihydroorotate + Ubiquinone-8 => Orotate + Ubiquinol-8 | cytosol | 1.3.5.2 | ERR2221112.contigs.RAST.CDS.1542 | -
Orotidine-5-phosphate pyrophosphate phosphoribosyltransferase | Orotate + 5-Phospho-alpha-D-ribose 1-diphosphate => Orotidine 5-phosphate + Diphosphate | cytosol | 2.4.2.10 | ERR2221112.contigs.RAST.CDS.806 | -
Orotidine-5-Phosphate Decarboxylase | H+ + Orotidine 5-phosphate => CO2 + UMP | cytosol | 4.1.1.23 | ERR2221112.contigs.RAST.CDS.2037 | -
dihydroorotic acid (menaquinone-8) | (S)-dihydroorotate + Menaquinone 8 => Menaquinol 8 + Orotate | cytosol | 1.3.5.2 | ERR2221112.contigs.RAST.CDS.1542 | -
Uridine Kinase (ATP:Uridine) | ATP + Uridine => ADP + H+ + UMP | cytosol | 2.7.1.213, 2.7.1.48 | ERR2221112.contigs.RAST.CDS.4271 | -
cytidine kinase (dCTP:Cytidine) | Cytidine + dCTP => CMP + dCDP + H+ | cytosol | 2.7.1.48 | ERR2221112.contigs.RAST.CDS.4271 | -
cytidine kinase (dUTP:Cytidine) | Cytidine + dUTP => CMP + dUDP + H+ | cytosol | 2.7.1.48 | ERR2221112.contigs.RAST.CDS.4271 | -
cytidine kinase (dATP:Cytidine) | Cytidine + dATP => CMP + dADP + H+ | cytosol | 2.7.1.48 | ERR2221112.contigs.RAST.CDS.4271 | -
cytidine kinase (dGTP:Cytidine) | Cytidine + dGTP => CMP + dGDP + H+ | cytosol | 2.7.1.48 | ERR2221112.contigs.RAST.CDS.4271 | -
cytidine kinase (dTTP:Cytidine) | Cytidine + dTTP => CMP + dTDP + H+ | cytosol | 2.7.1.48 | ERR2221112.contigs.RAST.CDS.4271 | -
uridine kinase (GTP:Uridine) | GTP + Uridine => GDP + H+ + UMP | cytosol | 2.7.1.48 | ERR2221112.contigs.RAST.CDS.4271 | -
uridine kinase (ITP:Uridine) | ITP(3-) + Uridine => H+ + IDP(3-) + UMP | cytosol | 2.7.1.48 | ERR2221112.contigs.RAST.CDS.4271 | -
uridine kinase (UTP:Uridine) | Uridine + UTP => H+ + UDP + UMP | cytosol | 2.7.1.48 | ERR2221112.contigs.RAST.CDS.4271 | -
uridine kinase (dCTP:Uridine) | dCTP + Uridine => dCDP + H+ + UMP | cytosol | 2.7.1.48 | ERR2221112.contigs.RAST.CDS.4271 | -
uridine kinase (dUTP:Uridine) | dUTP + Uridine => dUDP + H+ + UMP | cytosol | 2.7.1.48 | ERR2221112.contigs.RAST.CDS.4271 | -
uridine kinase (dATP:Uridine) | dATP + Uridine => dADP + H+ + UMP | cytosol | 2.7.1.48 | ERR2221112.contigs.RAST.CDS.4271 | -
uridine kinase (dGTP:Uridine) | dGTP + Uridine => dGDP + H+ + UMP | cytosol | 2.7.1.48 | ERR2221112.contigs.RAST.CDS.4271 | -
uridine kinase (dTTP:Uridine) | dTTP + Uridine => dTDP + H+ + UMP | cytosol | 2.7.1.48 | ERR2221112.contigs.RAST.CDS.4271 | -
yUMP synthetase | alpha-D-Ribose 5-phosphate + uracil <=> H2O + Pseudouridine 5-phosphate | cytosol | 4.2.1.70 | (ERR2221112.contigs.RAST.CDS.2313 and ERR2221112.contigs.RAST.CDS.4513) or (ERR2221112.contigs.RAST.CDS.1483 and ERR2221112.contigs.RAST.CDS.4388 and ERR2221112.contigs.RAST.CDS.1587 and ERR2221112.contigs.RAST.CDS.1433 and ERR2221112.contigs.RAST.CDS.2021 and ERR2221112.contigs.RAST.CDS.3833) | -

Subsystem: Pyrimidine synthesis